MapMan bin: Protein biosynthesis > ribosome biogenesis > large ribosomal subunit (LSU) > LSU processome > pre-60S ribosomal subunit nuclear assembly
Species: Phyllostachys edulis
Database: MapMan bin assignment (PLAZA 5.0)
Identifier: 17.1.2.2.1
Parent bin: Protein biosynthesis > ribosome biogenesis > large ribosomal subunit (LSU) > LSU processome
Child terms with annotated genes: Protein biosynthesis > ribosome biogenesis > large ribosomal subunit (LSU) > LSU processome > pre-60S ribosomal subunit nuclear assembly > assembly factor (SSF1) (2); Protein biosynthesis > ribosome biogenesis > large ribosomal subunit (LSU) > LSU processome > pre-60S ribosomal subunit nuclear assembly > PES-BOP1-WDR12 (PeBoW) complex (5); Protein biosynthesis > ribosome biogenesis > large ribosomal subunit (LSU) > LSU processome > pre-60S ribosomal subunit nuclear assembly > ARPF2-ARRS1 assembly complex (3); Protein biosynthesis > ribosome biogenesis > large ribosomal subunit (LSU) > LSU processome > pre-60S ribosomal subunit nuclear assembly > assembly factor (NLE) (2); Protein biosynthesis > ribosome biogenesis > large ribosomal subunit (LSU) > LSU processome > pre-60S ribosomal subunit nuclear assembly > assembly factor (RID3) (4); Protein biosynthesis > ribosome biogenesis > large ribosomal subunit (LSU) > LSU processome > pre-60S ribosomal subunit nuclear assembly > regulatory GTPase (NOG1) (2); Protein biosynthesis > ribosome biogenesis > large ribosomal subunit (LSU) > LSU processome > pre-60S ribosomal subunit nuclear assembly > regulatory GTPase (NUG2) (2); Protein biosynthesis > ribosome biogenesis > large ribosomal subunit (LSU) > LSU processome > pre-60S ribosomal subunit nuclear assembly > assembly factor (NOP4) (2); Protein biosynthesis > ribosome biogenesis > large ribosomal subunit (LSU) > LSU processome > pre-60S ribosomal subunit nuclear assembly > assembly factor (NSA1) (2); Protein biosynthesis > ribosome biogenesis > large ribosomal subunit (LSU) > LSU processome > pre-60S ribosomal subunit nuclear assembly > assembly factor (RPF1) (2); Protein biosynthesis > ribosome biogenesis > large ribosomal subunit (LSU) > LSU processome > pre-60S ribosomal subunit nuclear assembly > assembly factor (EBP2) (3); Protein biosynthesis > ribosome biogenesis > large ribosomal subunit (LSU) > LSU processome > pre-60S ribosomal subunit nuclear assembly > assembly factor (NOP16) (2); Protein biosynthesis > ribosome biogenesis > large ribosomal subunit (LSU) > LSU processome > pre-60S ribosomal subunit nuclear assembly > assembly factor (NOP15) (5); Protein biosynthesis > ribosome biogenesis > large ribosomal subunit (LSU) > LSU processome > pre-60S ribosomal subunit nuclear assembly > assembly factor (SMO4) (2); Protein biosynthesis > ribosome biogenesis > large ribosomal subunit (LSU) > LSU processome > pre-60S ribosomal subunit nuclear assembly > regulatory GTPase (NUG1/NSN1) (2)

Protein biosynthesis > ribosome biogenesis > large ribosomal subunit (LSU) > LSU processome > pre-60S ribosomal subunit nuclear assembly > assembly factor (SSF1) (2):
PH02Gene24094 PH02Gene36030

Protein biosynthesis > ribosome biogenesis > large ribosomal subunit (LSU) > LSU processome > pre-60S ribosomal subunit nuclear assembly > PES-BOP1-WDR12 (PeBoW) complex (5):
- PH02Gene18255
- PH02Gene20357
- PH02Gene32205
- PH02Gene33722
- PH02Gene46333

Protein biosynthesis > ribosome biogenesis > large ribosomal subunit (LSU) > LSU processome > pre-60S ribosomal subunit nuclear assembly > ARPF2-ARRS1 assembly complex (3):
PH02Gene23664, PH02Gene43806, PH02Gene00270

Protein biosynthesis > ribosome biogenesis > large ribosomal subunit (LSU) > LSU processome > pre-60S ribosomal subunit nuclear assembly > assembly factor (NLE) (2):
- PH02Gene37131
- PH02Gene21114

Protein biosynthesis > ribosome biogenesis > large ribosomal subunit (LSU) > LSU processome > pre-60S ribosomal subunit nuclear assembly > assembly factor (RID3) (4):
- PH02Gene01241
- PH02Gene01720
- PH02Gene03094
- PH02Gene17474

Protein biosynthesis > ribosome biogenesis > large ribosomal subunit (LSU) > LSU processome > pre-60S ribosomal subunit nuclear assembly > regulatory GTPase (NOG1) (2):
- PH02Gene09588
- PH02Gene21096

Protein biosynthesis > ribosome biogenesis > large ribosomal subunit (LSU) > LSU processome > pre-60S ribosomal subunit nuclear assembly > regulatory GTPase (NUG2) (2):
- PH02Gene10427
- PH02Gene13364

Protein biosynthesis > ribosome biogenesis > large ribosomal subunit (LSU) > LSU processome > pre-60S ribosomal subunit nuclear assembly > assembly factor (NOP4) (2):
- PH02Gene15759
- PH02Gene27658

Protein biosynthesis > ribosome biogenesis > large ribosomal subunit (LSU) > LSU processome > pre-60S ribosomal subunit nuclear assembly > assembly factor (NSA1) (2):
PH02Gene12779, PH02Gene32392

Protein biosynthesis > ribosome biogenesis > large ribosomal subunit (LSU) > LSU processome > pre-60S ribosomal subunit nuclear assembly > assembly factor (RPF1) (2):
- PH02Gene12997
- PH02Gene20290

Protein biosynthesis > ribosome biogenesis > large ribosomal subunit (LSU) > LSU processome > pre-60S ribosomal subunit nuclear assembly > assembly factor (EBP2) (3):
- PH02Gene14495
- PH02Gene19512
- PH02Gene35146

Protein biosynthesis > ribosome biogenesis > large ribosomal subunit (LSU) > LSU processome > pre-60S ribosomal subunit nuclear assembly > assembly factor (NOP16) (2):
PH02Gene14776, PH02Gene26860

Protein biosynthesis > ribosome biogenesis > large ribosomal subunit (LSU) > LSU processome > pre-60S ribosomal subunit nuclear assembly > assembly factor (NOP15) (5):
- PH02Gene24423
- PH02Gene42208
- PH02Gene43109
- PH02Gene43110
- PH02Gene51136

Protein biosynthesis > ribosome biogenesis > large ribosomal subunit (LSU) > LSU processome > pre-60S ribosomal subunit nuclear assembly > assembly factor (SMO4) (2):
PH02Gene45024, PH02Gene17390

Protein biosynthesis > ribosome biogenesis > large ribosomal subunit (LSU) > LSU processome > pre-60S ribosomal subunit nuclear assembly > regulatory GTPase (NUG1/NSN1) (2):
PH02Gene31813, PH02Gene36661
